Organism: Lachnoanaerobaculum saburreum. Proteins placed by automatic annotation (unreviewed entries).

Sub-pathway: dimethylallyl diphosphate from (2E)-4-hydroxy-3-methylbutenyl diphosphate
Step 1 of 1: 4-hydroxy-3-methylbut-2-enyl diphosphate reductase (EC 1.17.7.4). Genes: ispH (HMPREF1866_00771, A0A133ZX32)
  dimethylallyl diphosphate + 2 oxidized [2Fe-2S]-[ferredoxin] + H2O = (2E)-4-hydroxy-3-methylbut-2-enyl diphosphate + 2 reduced [2Fe-2S]-[ferredoxin] + 2 H(+) [RHEA:24825]
  isopentenyl diphosphate + 2 oxidized [2Fe-2S]-[ferredoxin] + H2O = (2E)-4-hydroxy-3-methylbut-2-enyl diphosphate + 2 reduced [2Fe-2S]-[ferredoxin] + 2 H(+) [RHEA:24488]

Pathway: dimethylallyl diphosphate biosynthesis (isoprenoid biosynthesis) in Lachnoanaerobaculum saburreum.
